Purine and Pyrimidine Biosynthesis in Halobacillus karajensis DSM 14948
Subsystem of EMBL GEMs Halobacillus karajensis DSM 14948, a genome-scale metabolic model of Halobacillus karajensis DSM 14948. It holds 22 reactions and 25 genes.
The model file names no subsystems; reactions are grouped by the subsystem or pathway that their identifiers have in BiGG, VMH, KEGG or MetaCyc, so a group may be only a fragment of its pathway.

1. Phosphoribosylaminoimidazole carboxylase, EC 6.3.4.18
   5-amino-1-(5-phospho-D-ribosyl)imidazole + ATP + Bicarbonate → 5-phosphoribosyl-5-carboxyaminoimidazole + ADP + H+ + Phosphate  (cytosol)
   Genes: WP_074733094.1 or WP_074734810.1

2. Phosphoribosylaminoimidazole carboxylase (mutase rxn), EC 5.4.99.18
   5-amino-1-(5-phospho-D-ribosyl)imidazole-4-carboxylate ⇌ 5-phosphoribosyl-5-carboxyaminoimidazole  (cytosol)
   Genes: WP_074733094.1

3. Aspartate carbamoyltransferase, EC 2.1.3.2
   L-Aspartate + Carbamoyl phosphate → N-Carbamoyl-L-aspartate + H+ + Phosphate  (cytosol)
   Genes: WP_074733932.1

4. Dihydroorotase, EC 3.5.2.3
   (S)-Dihydroorotate + H2O ⇌ N-Carbamoyl-L-aspartate + H+  (cytosol)
   Genes: WP_035508657.1 or WP_074733934.1

5. CTP synthase (glutamine), EC 6.3.4.2
   ATP + L-Glutamine + H2O + UTP → ADP + CTP + L-Glutamate + 2 H+ + Phosphate  (cytosol)
   Genes: WP_035506720.1 or WP_035507399.1

6. Dihydoorotic acid dehydrogenase  irreversible, EC 1.3.99.11
   (S)-Dihydroorotate + O2 → Hydrogen peroxide + Orotate  (cytosol)
   Genes: WP_035505471.1 and WP_074733938.1

7. Orotate phosphoribosyltransferase, EC 2.4.2.10
   Orotidine 5'-phosphate + Diphosphate ⇌ Orotate + 5-Phospho-alpha-D-ribose 1-diphosphate  (cytosol)
   Genes: WP_035505467.1

8. Glutamine phosphoribosyldiphosphate amidotransferase, EC 2.4.2.14
   L-Glutamine + H2O + 5-Phospho-alpha-D-ribose 1-diphosphate → L-Glutamate + Diphosphate + 5-Phospho-beta-D-ribosylamine  (cytosol)
   Genes: WP_074735066.1

9. Phosphoribosylglycinamide synthase, EC 6.3.4.13
   ATP + Glycine + 5-Phospho-beta-D-ribosylamine ⇌ ADP + N1-(5-Phospho-D-ribosyl)glycinamide + H+ + Phosphate  (cytosol)
   Genes: WP_035508340.1

10. Phosphoribosylglycinamide formyltransferase, EC 2.1.2.2
   10-Formyltetrahydrofolate + N1-(5-Phospho-D-ribosyl)glycinamide ⇌ N2-Formyl-N1-(5-phospho-D-ribosyl)glycinamide + H+ + 5,6,7,8-Tetrahydrofolate  (cytosol)
   Genes: WP_035508337.1

11. Phosphoribosylformylglycinamidine synthase, EC 6.3.5.3
   ATP + N2-Formyl-N1-(5-phospho-D-ribosyl)glycinamide + L-Glutamine + H2O → ADP + 2-(Formamido)-N1-(5-phospho-D-ribosyl)acetamidine + L-Glutamate + H+ + Phosphate  (cytosol)
   Genes: WP_035507399.1

12. Phosphoribosylaminoimidazolecarboxamide formyltransferase, EC 2.1.2.3
   10-Formyltetrahydrofolate + 5-Amino-1-(5-Phospho-D-ribosyl)imidazole-4-carboxamide ⇌ 5-Formamido-1-(5-phospho-D-ribosyl)imidazole-4-carboxamide + 5,6,7,8-Tetrahydrofolate  (cytosol)
   Genes: WP_074734826.1

13. Orotidine-5'-phosphate decarboxylase, EC 4.1.1.23
   H+ + Orotidine 5'-phosphate → CO2 + UMP  (cytosol)
   Genes: WP_074733940.1

14. Phosphoribosylaminoimidazolesuccinocarboxamide synthase, EC 6.3.2.6
   5-amino-1-(5-phospho-D-ribosyl)imidazole-4-carboxylate + L-Aspartate + ATP → (S)-2-[5-Amino-1-(5-phospho-D-ribosyl)imidazole-4-carboxamido]succinate + ADP + H+ + Phosphate  (cytosol)
   Genes: WP_074734814.1

15. Adenylosuccinate lyase, EC 4.3.2.2
   (S)-2-[5-Amino-1-(5-phospho-D-ribosyl)imidazole-4-carboxamido]succinate ⇌ 5-Amino-1-(5-Phospho-D-ribosyl)imidazole-4-carboxamide + Fumarate  (cytosol)
   Genes: WP_074734812.1

16. Adenylsuccinate lyase, EC 4.3.2.2
   N6-(1,2-Dicarboxyethyl)-AMP ⇌ AMP + Fumarate  (cytosol)
   Genes: WP_074734812.1

17. Adenylosuccinate synthase, EC 6.3.4.4
   L-Aspartate + GTP + IMP → N6-(1,2-Dicarboxyethyl)-AMP + GDP + 2 H+ + Phosphate  (cytosol)
   Genes: WP_035507290.1

18. Guanylate kinase  GMPdATP, EC 2.7.4.8
   DATP + GMP ⇌ DADP + GDP  (cytosol)
   Genes: WP_035505457.1

19. GMP reductase, EC 1.7.1.7
   GMP + 2 H+ + NADPH → IMP + NADP+ + Ammonium  (cytosol)
   Genes: WP_074733598.1

20. IMP dehydrogenase, EC 1.1.1.205
   H2O + IMP + NAD+ → H+ + NADH + Xanthosine 5'-phosphate  (cytosol)
   Genes: WP_035505582.1 or WP_035507374.1

21. GMP synthase, EC 6.3.5.2
   ATP + Ammonium + Xanthosine 5'-phosphate → AMP + GMP + 2 H+ + Diphosphate  (cytosol)
   Genes: WP_074733089.1

22. GMP synthase, EC 6.3.5.2
   ATP + L-Glutamine + H2O + Xanthosine 5'-phosphate → AMP + L-Glutamate + GMP + 2 H+ + Diphosphate  (cytosol)
   Genes: WP_035509280.1 or WP_074733089.1 or WP_074735064.1